# Inositol phosphate metabolism - Acinetobacter indicus
KEGG pathway aid00562
Organism: Acinetobacter indicus (Prokaryotes > Bacteria > other Gammaproteobacteria > Acinetobacter)
Projected from a reference pathway through KEGG orthologs, so not all of it need apply to this organism.
Class: Metabolism > Carbohydrate metabolism

## Reactions
* 1D-myo-Inositol 3-phosphate => myo-Inositol. 1D-myo-Inositol 3-phosphate + H2O <=> myo-Inositol + Orthophosphate (R01187, EC 3.1.3.25). Catalysed by myo-inositol-1(or 4)-monophosphatase: CTZ23_01810.
* Inositol 1-phosphate => myo-Inositol. Inositol 1-phosphate + H2O <=> myo-Inositol + Orthophosphate (R01185, EC 3.1.3.25). Catalysed by myo-inositol-1(or 4)-monophosphatase: CTZ23_01810.
* Glycerone phosphate => D-Glyceraldehyde 3-phosphate. D-Glyceraldehyde 3-phosphate <=> Glycerone phosphate (R01015, EC 5.3.1.1). Catalysed by triosephosphate isomerase (TIM): CTZ23_13685.
* myo-Inositol 4-phosphate => myo-Inositol. myo-Inositol 4-phosphate + H2O <=> myo-Inositol + Orthophosphate (R01186, EC 3.1.3.25). Catalysed by myo-inositol-1(or 4)-monophosphatase: CTZ23_01810.
* Phytic acid => D-myo-Inositol 1,2,4,5,6-pentakisphosphate. Phytic acid + H2O <=> D-myo-Inositol 1,2,4,5,6-pentakisphosphate + Orthophosphate (R03371, EC 3.1.3.8). Catalysed by 3-phytase: CTZ23_08485.
